Exopolysaccharide biosynthesis - Roseobacter denitrificans
KEGG pathway rde00543
Organism: Roseobacter denitrificans (Prokaryotes > Bacteria > Alphaproteobacteria > Roseobacter)
Genes are placed on KEGG's reference pathway by orthology. The organism may not use every step.
Class: Metabolism > Glycan biosynthesis and metabolism

Extracellular polysaccharides or exopolysaccharides (EPS) are diverse macromolecules synthesized by microorganisms and secreted into the surrounding environment. Major parts of biofilms for bacterial communities are formed by exopolysaccharides, such as colonic acid, alginate, Psl polysaccharide, poly-N-acetyl-glucosamine and vibrio polysaccharide. Other examples of EPSs include amylovoran and stewartan in plant-pathogenic bacteria, as well as industrially used xanthan.

## Genes
  cysE (RD1_1129): serine acetyltransferase [K00640; EC 2.3.1.30]
  cysE (RD1_3015): serine acetyltransferase [K00640; EC 2.3.1.30]
